D-alanine biosynthesis in Bombilactobacillus mellifer

Class: Amino-acid biosynthesis. Proteins placed by automatic annotation (unreviewed entries).

Sub-pathway: D-alanine from L-alanine
Step 1 of 1: alanine racemase (EC 5.1.1.1). Genes: JG30_13790 (A0A0F4LT07)
  L-alanine = D-alanine [RHEA:20249]
